MapMan bin: Protein homeostasis > ubiquitin-proteasome system > ubiquitin-fold protein deconjugation > RUB deconjugation > deneddylase activities > hydrolase (UCH1/2)
Species: Fragaria vesca
Database: MapMan bin assignment (PLAZA 5.0)
Identifier: 19.2.3.3.2.1
Parent bin: Protein homeostasis > ubiquitin-proteasome system > ubiquitin-fold protein deconjugation > RUB deconjugation > deneddylase activities

Genes assigned to this bin (1):
- FvH4_4g33330
